trehalose degradation I (low osmolarity)

Organism: Escherichia coli Nissle 1917
Source: ECOL316435-WGSCyc 22.0 (computationally predicted pathway/genome database)

Reaction steps:
1. trehalose 6-phosphate + H2O => β-D-glucose 6-phosphate + β-D-glucose (EC 3.2.1.93; TRE6PHYDRO-RXN)
   enzyme: Trehalose-6-phosphate hydrolase, encoded by GNBM-2817
2. D-glucopyranose + ATP => D-glucopyranose 6-phosphate + ADP + H+ (EC 2.7.1.2, 2.7.1.1; RXN66-521)
   no enzyme is linked to this step in the database

Genes (1): GNBM-2817

Identifier: TREDEGLOW-PWY
Pathway class: Trehalose Degradation
Linked pathways: trehalose 6-phosphate -> phosphoenolpyruvate [in] + trehalose [out] => trehalose 6-phosphate [in] + pyruvate [in]
Evidence: computational
